Beta-alanine metabolism in Eubacterium eligens ATCC 27750
Subsystem of AGORA2 Eubacterium eligens ATCC 27750, a genome-scale metabolic model of Eubacterium eligens ATCC 27750, version 2.01. It holds 3 reactions and 2 genes.

reaction | equation | compartment | EC | gene rule | PMID
Aminobutyraldehyde Dehydrogenase | 4-Aminobutanal + H2O + NAD+ => 4-Aminobutanoate + 2 H+ + NADH | cytosol | 1.2.1.-, 1.2.1.19, 1.2.1.3 | g.1895.peg.1887 or g.1895.peg.647 | -
4-Aminobutyraldehyde:nad[c]+ oxidoreductase | 4-Aminobutanal + H2O + NADP+ <=> 4-Aminobutanoate + 2 H+ + NADPH | cytosol | 1.2.1.3 | g.1895.peg.1887 | -
Beta-Aminopropion Aldehyde:NAD+ Oxidoreductase | beta-Aminopropion aldehyde + H2O + NAD+ => beta-alanine + 2 H+ + NADH | cytosol | - | g.1895.peg.1887 | -